Organism: Manihot esculenta
Source: MapMan bin assignment (MapMan store resource 540)

Alpha-type carbonic anhydrase (10):
- LOC110623433 (alpha carbonic anhydrase 1, chloroplastic)
- manes.09g062500
- LOC110623630 (alpha carbonic anhydrase 4)
- LOC110622675 (alpha carbonic anhydrase 4)
- manes.09g062600
- LOC122725059 (alpha carbonic anhydrase 7-like)
- LOC110613635 (alpha carbonic anhydrase 7)
- LOC110620750 (alpha carbonic anhydrase 7)
- LOC122725152 (alpha carbonic anhydrase 7-like)
- LOC110622678 (alpha carbonic anhydrase 4)

Beta-type carbonic anhydrase (8):
LOC110629094, LOC110600001, LOC110625186, LOC110627451, LOC110618405, LOC110602317, LOC110604482, LOC110605816

MapMan bin: Photosynthesis > carbon dioxide-bicarbonate interconversion
Identifier: 1.5
Parent bin: Photosynthesis
Child terms with annotated genes: Photosynthesis > carbon dioxide-bicarbonate interconversion > alpha-type carbonic anhydrase (10); Photosynthesis > carbon dioxide-bicarbonate interconversion > beta-type carbonic anhydrase (8)
